EMBL GEMs Bacillus gobiensis FJAT 4402: Pentose phosphate pathway
Organism: Bacillus gobiensis FJAT 4402
10 reactions and 14 genes.
The model file names no subsystems; reactions are grouped by the subsystem or pathway that their identifiers have in BiGG, VMH, KEGG or MetaCyc, so a group may be only a fragment of its pathway.

reaction | equation | compartment | EC | gene rule | PMID
EDA: 2-dehydro-3-deoxy-phosphogluconate aldolase | 2-Dehydro-3-deoxy-D-gluconate 6-phosphate => Glyceraldehyde 3-phosphate + Pyruvate | cytosol | 4.1.2.55 | WP_053604813.1 | -
TALA: Transaldolase | Glyceraldehyde 3-phosphate + Sedoheptulose 7-phosphate <=> D-Erythrose 4-phosphate + D-Fructose 6-phosphate | cytosol | 2.2.1.2 | WP_053602280.1 or WP_053604568.1 | -
TKT2: Transketolase | D-Erythrose 4-phosphate + D-Xylulose 5-phosphate <=> D-Fructose 6-phosphate + Glyceraldehyde 3-phosphate | cytosol | 2.2.1.1 | WP_053602906.1 | -
TKT1: Transketolase | Alpha-D-Ribose 5-phosphate + D-Xylulose 5-phosphate <=> Glyceraldehyde 3-phosphate + Sedoheptulose 7-phosphate | cytosol | 2.2.1.1 | WP_053602906.1 | -
G6PDH2r: Glucose 6-phosphate dehydrogenase | D-Glucose 6-phosphate + NADP+ <=> 6-phospho-D-glucono-1,5-lactone + H+ + NADPH | cytosol | 1.1.1.49 | WP_053603260.1 or WP_053606225.1 | -
PGL: 6-phosphogluconolactonase | 6-phospho-D-glucono-1,5-lactone + H2O => 6-Phospho-D-gluconate + H+ | cytosol | 3.1.1.31 | WP_053602095.1 | -
GND: Phosphogluconate dehydrogenase | 6-Phospho-D-gluconate + NADP+ => CO2 + NADPH + D-Ribulose 5-phosphate | cytosol | 1.1.1.44 | WP_053603261.1 or WP_053604146.1 | -
RPE: Ribulose 5-phosphate 3-epimerase | D-Ribulose 5-phosphate <=> D-Xylulose 5-phosphate | cytosol | 5.1.3.1 | WP_053602768.1 | -
RPI: Ribose-5-phosphate isomerase | Alpha-D-Ribose 5-phosphate <=> D-Ribulose 5-phosphate | cytosol | 5.3.1.6 | WP_053604138.1 or WP_053604547.1 or WP_053605728.1 | -
G6PI: Glucose 6 phosphate isomerase | D-Glucose 6-phosphate <=> Beta D glucose 6 phosphate | cytosol | 5.3.1.9 | WP_053603964.1 | -